Ecdysteroid 2-hydroxylase (Cytochrome P450 315a1, mitochondrial, sad, UniProt Q9VGH1)

Organism: Drosophila melanogaster
EC: 1.14.99.-

Function
Required for CNS development: midline glial cells. Involved in the metabolism of insect hormones: responsible for ecdysteroid C2-hydroxylase activity. May be involved in the breakdown of synthetic insecticides.

Reactions catalysed
2-Deoxyecdysone => Ecdysone
3-Dehydro-2-deoxyecdysone => 3-Dehydroecdysone